# Non-homologous end-joining - Paenibacillus polygoni
KEGG pathway ppog03450
Organism: Paenibacillus polygoni (Prokaryotes > Bacteria > Bacilli > Paenibacillus)
Derived from the reference map by orthology, which does not show that the pathway is active here.
Class: Genetic Information Processing > Replication and repair

Nonhomologous end joining (NHEJ) eliminates DNA double-strand breaks (DSBs) by direct ligation. NHEJ involves binding of the KU heterodimer to double-stranded DNA ends, recruitment of DNA-PKcs (MRX complex in yeast), processing of ends, and recruitment of the DNA ligase IV (LIG4)-XRCC4 complex, which brings about ligation. A recent study shows that bacteria accomplish NHEJ using just two proteins (Ku and DNA ligase), whereas eukaryotes require many factors. NHEJ repairs DSBs at all stages of the cell cycle, bringing about the ligation of two DNA DSBs without the need for sequence homology, and so is error-prone.

## Genes
- QPK24_05185: Ku protein [K10979]
- ligD (QPK24_05170): non-homologous end-joining DNA ligase [K01971; EC 6.5.1.1]
- QPK24_05175: RNA ligase family protein [K01971; EC 6.5.1.1]
